Histidine metabolism in Arthrobacter alpinus R3 8
Subsystem of EMBL GEMs Arthrobacter alpinus R3 8, a genome-scale metabolic model of Arthrobacter alpinus R3 8. It holds 14 reactions and 15 genes.
The model file names no subsystems; reactions are grouped by the subsystem or pathway that their identifiers have in BiGG, VMH, KEGG or MetaCyc, so a group may be only a fragment of its pathway.

1. Phosphoribosylpyrophosphate synthetase (PRPPS), EC 2.7.6.1
   ATP + Alpha-D-Ribose 5-phosphate <-> AMP + H+ + 5-Phospho-alpha-D-ribose 1-diphosphate  (cytosol)
   Genes: WP_062005479.1

2. ATP phosphoribosyltransferase (ATPPRT), EC 2.4.2.17
   ATP + 5-Phospho-alpha-D-ribose 1-diphosphate -> Diphosphate + 1-(5-Phosphoribosyl)-ATP  (cytosol)
   Genes: WP_062006373.1

3. Phosphoribosyl-ATP pyrophosphatase (PRATPP), EC 3.6.1.31
   H2O + 1-(5-Phosphoribosyl)-ATP -> H+ + Diphosphate + 1-(5-Phosphoribosyl)-AMP  (cytosol)
   Genes: WP_062006372.1

4. Phosphoribosyl-AMP cyclohydrolase (PRAMPC), EC 3.5.4.19
   H2O + 1-(5-Phosphoribosyl)-AMP -> 1-(5-Phosphoribosyl)-5-[(5-phosphoribosylamino)methylideneamino]imidazole-4-carboxamide  (cytosol)
   Genes: WP_062006377.1

5. 1-(5-phosphoribosyl)-5-[(5-phosphoribosylamino)methylideneamino)imidazole-4-carboxamide isomerase (PRMICI), EC 5.3.1.16
   1-(5-Phosphoribosyl)-5-[(5-phosphoribosylamino)methylideneamino]imidazole-4-carboxamide <-> 5-[(5-phospho-1-deoxyribulos-1-ylamino)methylideneamino]-1-(5-phosphoribosyl)imidazole-4-carboxamide  (cytosol)
   Genes: WP_062005901.1

6. Imidazole-glycerol-3-phosphate synthase (IG3PS), EC 4.1.3.-
   L-Glutamine + 5-[(5-phospho-1-deoxyribulos-1-ylamino)methylideneamino]-1-(5-phosphoribosyl)imidazole-4-carboxamide -> 5-Amino-1-(5-Phospho-D-ribosyl)imidazole-4-carboxamide + D-erythro-1-(Imidazol-4-yl)glycerol 3-phosphate + L-Glutamate + H+  (cytosol)
   Genes: WP_062006376.1

7. Imidazoleglycerol-phosphate dehydratase (IGPDH), EC 4.2.1.19
   D-erythro-1-(Imidazol-4-yl)glycerol 3-phosphate -> H2O + 3-(Imidazol-4-yl)-2-oxopropyl phosphate  (cytosol)
   Genes: WP_062009334.1

8. Histidinol-phosphate transaminase (HSTPT), EC 2.6.1.9
   L-Glutamate + 3-(Imidazol-4-yl)-2-oxopropyl phosphate -> 2-Oxoglutarate + L-Histidinol phosphate  (cytosol)
   Genes: WP_062005897.1 or WP_062007959.1

9. Histidinol-phosphatase (HISTP), EC 3.1.3.15
   H2O + L-Histidinol phosphate -> L-Histidinol + Phosphate  (cytosol)
   Genes: WP_062005133.1

10. Histidinol dehydrogenase (HISTD), EC 1.1.1.23
   H2O + L-Histidinol + 2 Nicotinamide adenine dinucleotide -> 3 H+ + L-Histidine + 2 Nicotinamide adenine dinucleotide - reduced  (cytosol)
   Genes: WP_082357777.1

11. Histidase r (HISDr), EC 4.3.1.3
   L-Histidine -> Ammonium + Urocanate  (cytosol)
   Genes: WP_062008507.1

12. Urocanase (URCN), EC 4.2.1.49
   H2O + Urocanate -> 4-Imidazolone-5-propanoate  (cytosol)
   Genes: WP_062007014.1

13. Imidazolonepropionase (IZPN), EC 3.5.2.7
   H2O + 4-Imidazolone-5-propanoate -> H+ + N-Formimidoyl-L-glutamate  (cytosol)
   Genes: WP_062005673.1

14. Formimidoylglutamase (FGLU), EC 3.5.3.8
   H+ + H2O + N-Formimidoyl-L-glutamate -> L-Glutamate + Formamide  (cytosol)
   Genes: WP_062009949.1